One subsystem of KBase model GCF_000828895.1, a genome-scale metabolic model of Serpentinimonas raichei: 3 reactions and 3 genes.
The model file names no subsystems; reactions are grouped by the subsystem or pathway that their identifiers have in BiGG, VMH, KEGG or MetaCyc, so a group may be only a fragment of its pathway.

- 3 NADH + 5 H+ + Nitrite => 2 H2O + 3 NAD + NH3 in the cytosol. ammonium-hydroxide:NADP+ oxidoreductase (EC 1.6.6.-, 1.7.1.15, 1.7.1.4), encoded by SRAA_RS05510 and SRAA_RS05515 and SRAA_RS05505.
- 3 NADPH + 5 H+ + Nitrite => 2 H2O + 3 NADP + NH3 in the cytosol. Nitrite reductase (NAD(P)H) (EC 1.7.1.4), encoded by SRAA_RS05505 or SRAA_RS05510.
- H2O + CO2 => H+ + H2CO3 in the cytosol. carbonate hydro-lyase (carbon-dioxide-forming) (EC 4.2.1.1), no gene assigned.

Subsystem: Nitrogen metabolism